Gut microbiome atlas model msp_0296: Vitamin B6 metabolism
Organism: unclassified Roseburia (metagenomic species pangenome msp_0296)
3 reactions.
The model file names no subsystems; reactions are grouped by the subsystem or pathway that their identifiers have in BiGG, VMH, KEGG or MetaCyc, so a group may be only a fragment of its pathway.

reaction | equation | compartment | EC | gene rule | PMID
rxn00124: ATP:pyridoxal 5'-phosphotransferase | ATP + Pyridoxal → ADP + Pyridoxal phosphate | cytosol | 2.7.1.35 | - | -
rxn03445: O-Phospho-4-hydroxy-L-threonine:2-oxoglutarate aminotransferase | 2-Oxoglutarate + 4-(Phosphonooxy)-threonine ⇌ L-Glutamate + 2-Oxo-3-hydroxy-4-phosphobutanoate | cytosol | 2.6.1.52 | - | -
rxn03446: O-Phospho-4-hydroxy-L-threonine phospho-lyase (adding water) | H2O + 4-(Phosphonooxy)-threonine → Phosphate + H+ + 4-Hydroxy-L-threonine | cytosol | 4.2.3.1 | - | -